Deubiquitination

Organism: Drosophila melanogaster
Source: Reactome R-DME-5688426; GO: protein deubiquitination (GO:0016579)

Inferred computationally, by protein orthology, from the curated human pathway; names of forms and residue numbers follow that pathway's proteins.

References, PMID: 23219552, 22201797, 23845989, 20074029, 20418328, 15571815, 9034192, 16325574, 19243136, 3025210, 12944365, 23463011

Part of: Post-translational protein modification
Contains the pathways:
- Ovarian tumor domain proteases
- Metalloprotease DUBs
- UCH proteinases
- Ub-specific processing proteases
- Josephin domain DUBs

Genes (sub-pathways included) (146): Act5C, Ada2b, Ada3, Apc, Arp5, Arp8, Arr1, Arr2, Asx, Atg6, Bap55, CG10395, CG11970, CG12290, CG12659, CG1307, CG14220, CG17139, CG17140, CG18004, CG2224, CG32202, CG32683, CG4968, CG6420, CG9062, CHES-1-like, CYLD, Cp110, CycA, Dad, Den1, ERR, FoxK, GATAd, GATAe, Gcn5, Hcf, His2B, Hrs, Ide, Ino80, Josd, Keap1, Mad, Med, Miro, Mul1, Nedd8, Nipped-A, Octbeta1R, Octbeta2R, Octbeta3R, Porin2, Prosalpha1, Prosalpha2, Prosalpha3, Prosalpha4, Prosalpha4T1, Prosalpha4T2, Prosalpha5, Prosalpha6, Prosalpha7, Prosbeta1, Prosbeta2, Prosbeta3, Prosbeta4, Prosbeta5, Prosbeta7, Pten, Rcd5, Rho1, RpL40, RpS27A, Rpn1, Rpn11, Rpn12, Rpn13, Rpn2, Rpn3, Rpn5, Rpn6, Rpn7, Rpn8, Rpn9, Rpt1, Rpt2, Rpt3, Rpt4, Rpt5, Rpt6, Skp2, Smox, Smurf, Sras, Stam, TER94, Taf10b, Taf9, Tom20, Tom70, Traf-like, Traf6, Ubi-p5E, Ubi-p63E, Uch, Uch-L5, Ufd1, Usp12-46, Usp14, Usp2, Usp20-33, Usp30, Usp5, Usp7, Usp8, Yod1, babo, caly, eff, eg, faf, foxo, gol, grn, key, kni, knrl, krz, l(3)L1231, not, p53, park, pho, pont, porin, puf, scny, sina, slpr, srp, stg, sxc, trbd, twe, zda